One subsystem of AGORA2 Mucispirillum schaedleri ASF457, a genome-scale metabolic model of Mucispirillum schaedleri ASF457, version 2.01: 21 reactions and 18 genes.
Reactions are grouped by the subsystem they have in other AGORA2 strains.

1. glucosamine-1-phosphate N-acetyltransferase, EC 2.3.1.157
   Acetyl-CoA + D-Glucosamine 1-phosphate -> N-Acetyl-D-glucosamine 1-phosphate + Coenzyme A + proton  (cytoplasm)
   Genes: N508_RS06120 and N508_RS06120

2. Hexadecanoyl(palmitoyl)-glycerol-3-phosphate O-acyltransferase
   Glycerol 3-phosphate + fa6coa,Iso-C16:0 CoA Isohexadecanoyl-CoA <-> 1-hexadecanoyl-sn-glycerol 3-phosphate + Coenzyme A  (cytoplasm)
   Genes: N508_RS09670 and N508_RS01585

3. phosphoglucosamine mutase, EC 5.4.2.10
   D-Glucosamine 1-phosphate <-> D-Glucosamine 6-phosphate  (cytoplasm)
   Genes: N508_RS06945

4. Stearoyl-glycerol-3-phosphate O-acyltransferase
   Glycerol 3-phosphate + Stearoyl-CoA (n-C18:0CoA) -> 1-octadecanoyl-sn-glycerol 3-phosphate + Coenzyme A  (cytoplasm)
   Genes: N508_RS09670 and N508_RS01585

5. Tetradecanoyl-CoA(myristoyl)-glycerol-3-phosphate O-acyltransferase
   Glycerol 3-phosphate + Tetradecanoyl-CoA (n-C14:0CoA) <-> 1-tetradecanoyl-sn-glycerol 3-phosphate + Coenzyme A  (cytoplasm)
   Genes: N508_RS09670 and N508_RS01585

6. DTDP-4-Dehydrorhamnose 3, 5-Epimerase, EC 5.1.3.13
   dTDP-4-dehydro-6-deoxy-alpha-D-glucose(2-) -> dTDP-4-dehydro-6-deoxy-L-mannose(2-)  (cytoplasm)
   Genes: N508_RS02785

7. Teichoic acid D-alanine substituted export
   Peptidoglycan polymer (n-1 subunits) + Prenol-45n teichoic acid-alanine substituted <-> glycerol teichoic acid (n=45), linked, D-ala substituted + Undecaprenyl phosphate  (cytoplasm)
   Genes: N508_RS02765 and unknown gene

8. phospho-N-acetylmuramoyl-pentapeptide-transferase (gamma-glutamate), EC 2.7.8.13
   UDP-N-acetylmuramoyl-L-alanyl-gamma-D-glutamyl-L-lysyl-D-alanyl-D-alanine + Undecaprenyl phosphate -> Undecaprenyl-diphospho-N-acetylmuramoyl-L-alanyl-gamma-D-glutamyl-L-lysyl-D-alanyl-D-alanine + UMP  (cytoplasm)
   Genes: N508_RS09095

9. UDP-N-acetylglucosamine-N-acetylmuramyl-(pentapeptide)pyrophosphoryl-undecaprenol N-acetylglucosamine transferase, EC 2.4.1.227
   Undecaprenyl-diphospho-N-acetylmuramoyl-L-alanyl-gamma-D-glutamyl-L-lysyl-D-alanyl-D-alanine + UDP-N-acetyl-alpha-D-glucosamine(2-) -> proton + Undecaprenyl-diphospho-N-acetylmuramoyl-(N-acetylglucosamine)-L-alanyl-gamma-D-glutamyl-L-lysyl-D-alanyl-D-alanine + UDP  (cytoplasm)
   Genes: N508_RS09110

10. phospho-N-acetylmuramoyl-pentapeptide-transferase (meso-2,6-diaminopimelate), EC 2.7.8.13
   Undecaprenyl phosphate + UDP-N-acetylmuramoyl-L-alanyl-D-glutamyl-meso-2,6-diaminopimeloyl-D-alanyl-D-alanine -> Undecaprenyl-diphospho-N-acetylmuramoyl-L-alanyl-D-glutamyl-meso-2,6-diaminopimeloyl-D-alanyl-D-alanine + UMP  (cytoplasm)
   Genes: N508_RS09095

11. UDP-N-acetylglucosamine-N-acetylmuramyl-(pentapeptide)pyrophosphoryl-undecaprenol N-acetylglucosamine transferase, EC 2.4.1.227
   UDP-N-acetyl-alpha-D-glucosamine(2-) + Undecaprenyl-diphospho-N-acetylmuramoyl-L-alanyl-D-glutamyl-meso-2,6-diaminopimeloyl-D-alanyl-D-alanine -> proton + Undecaprenyl-diphospho-N-acetylmuramoyl-(N-acetylglucosamine)-L-ala-D-glu-meso-2,6-diaminopimeloyl-D-ala-D-ala + UDP  (cytoplasm)
   Genes: N508_RS09110

12. Peptidoglycan subunit synthesis
   Peptidoglycan polymer (n-1 subunits) + proton + Undecaprenyl-diphospho-N-acetylmuramoyl-(N-acetylglucosamine)-L-ala-D-glu-meso-2,6-diaminopimeloyl-D-ala-D-ala -> Peptidoglycan polymer (n subunits) + Carbon dioxide + Undecaprenyl diphosphate  (cytoplasm)
   Genes: N508_RS06345 or N508_RS03175 or N508_RS08265

13. undecaprenyl-diphosphatase, EC 3.6.1.27
   Water + Undecaprenyl diphosphate -> proton + hydrogenphosphate + Undecaprenyl phosphate  (cytoplasm)
   Genes: N508_RS03800

14. Teichoic acid glucose substituted export
   Peptidoglycan polymer (n-1 subunits) + Prenol-45n teichoic acid-glucose substituted <-> glycerol teichoic acid (n=45), linked, glucose substituted + Undecaprenyl phosphate  (cytoplasm)
   Genes: unknown gene and N508_RS02765

15. Teichoic acid unsubstituted export
   Peptidoglycan polymer (n-1 subunits) + Prenol-45n teichoic acid <-> glycerol teichoic acid (n=45), linked, unsubstituted + Undecaprenyl phosphate  (cytoplasm)
   Genes: unknown gene and N508_RS02765

16. UDP-N-acetylenolpyruvoylglucosamine reductase, EC 1.1.1.158
   proton + Nicotinamide adenine dinucleotide phosphate - reduced + UDP-N-acetyl-3-O-(1-carboxyvinyl)-D-glucosamine -> Nicotinamide adenine dinucleotide phosphate + UDP-N-acetylmuramate  (cytoplasm)
   Genes: N508_RS01470

17. UDP-N-acetylmuramoyl-L-alanine synthetase, EC 6.3.2.8
   L-alanine + ATP + UDP-N-acetylmuramate -> ADP + proton + hydrogenphosphate + UDP-N-acetylmuramoyl-L-alanine  (cytoplasm)
   Genes: N508_RS09115

18. UDP-N-acetylmuramoyl-L-alanyl-D-glutamate synthetase, EC 6.3.2.9
   ATP + D-Glutamate + UDP-N-acetylmuramoyl-L-alanine -> ADP + proton + hydrogenphosphate + UDP-N-acetylmuramoyl-L-alanyl-D-glutamate  (cytoplasm)
   Genes: N508_RS09100

19. UDP-N-acetylmuramoyl-L-alanyl-D-glutamyl-meso-2,6-diaminopimelate synthetase, EC 6.3.2.13
   meso-2,6-Diaminoheptanedioate + ATP + UDP-N-acetylmuramoyl-L-alanyl-D-glutamate -> ADP + proton + hydrogenphosphate + UDP-N-acetylmuramoyl-L-alanyl-D-gamma-glutamyl-meso-2,6-diaminopimelate  (cytoplasm)
   Genes: N508_RS09085

20. UDP-N-acetylmuramoyl-L-alanyl-D-glutamyl-meso-2,6-diaminopimeloyl-D-alanyl-D-alanine synthetase, EC 6.3.2.15
   D-Alanyl-D-alanine + ATP + UDP-N-acetylmuramoyl-L-alanyl-D-gamma-glutamyl-meso-2,6-diaminopimelate -> ADP + proton + hydrogenphosphate + UDP-N-acetylmuramoyl-L-alanyl-D-glutamyl-meso-2,6-diaminopimeloyl-D-alanyl-D-alanine  (cytoplasm)
   Genes: N508_RS09090

21. Undecaprenyl diphosphate synthase, EC 2.5.1.31
   Farnesyl diphosphate + 8 Isopentenyl diphosphate -> 8 Diphosphate + Undecaprenyl diphosphate  (cytoplasm)
   Genes: N508_RS03325

Subsystem: Cell wall biosynthesis